EMBL GEMs Woeseia oceani XK5: Tyrosine metabolism
Organism: Woeseia oceani XK5
6 reactions and 5 genes.
The model file names no subsystems; reactions are grouped by the subsystem or pathway that their identifiers have in BiGG, VMH, KEGG or MetaCyc, so a group may be only a fragment of its pathway.

1. 4 Hydroxyphenylpyruvateoxygen oxidoreductase, EC 1.13.11.27
   3-(4-Hydroxyphenyl)pyruvate + O2 -> CO2 + Homogentisate  (cytosol)
   Genes: WP_068615147.1

2. Homogentisateoxygen 1 2 oxidoreductase  decyclizing, EC 1.13.11.5
   O2 + Homogentisate -> H+ + 4 Maleylacetoacetate  (cytosol)

3. Maleylacetoacetate isomerase, EC 5.2.1.2
   4 Maleylacetoacetate -> 4 Fumarylacetoacetate  (cytosol)
   Genes: WP_068613991.1

4. Fumarylacetoacetase, EC 3.7.1.2
   H2O + 4 Fumarylacetoacetate -> Acetoacetate + Fumarate + H+  (cytosol)

5. 5 carboxymethyl 2 hydroxymuconate delta isomerase, EC 5.3.3.10
   5-Carboxymethyl-2-hydroxymuconate -> 5-Carboxy-2-oxohept-3-enedioate  (cytosol)

6. 2-hydroxyhepta-2,4-diene-1,7-dioate isomerase
   2-Hydroxyhepta-2-4-dienedioate <-> 2-Oxohept-3-ene-1,7-dioate  (cytosol)
   Genes: WP_068613055.1 or WP_068613297.1 or WP_068613447.1